# Migut.I00906 targets

Organism: Mimulus guttatus
Source: PlantRegMap
Method: promoter motif matches that lie in conserved elements or pass the FunTFBS conservation filter

Targets with a functional binding site (FunTFBS) (2):
Migut.D00630, Migut.O00502

Targets with a motif in a conserved element (20):
Migut.M00905, Migut.K00762, Migut.B01730, Migut.F00366, Migut.N02345, Migut.G00268, Migut.J01419, Migut.B00414, Migut.D00724, Migut.H00922, Migut.L01092, Migut.E00054, Migut.A00275, Migut.D02176, Migut.D01490, Migut.N02689, Migut.E01009, Migut.K00551, Migut.L00243, Migut.I00738
